Organism: Pontibacter mangrovi. Proteins placed by automatic annotation (unreviewed entries).

Sub-pathway: 1-deoxy-D-xylulose 5-phosphate from D-glyceraldehyde 3-phosphate and pyruvate
Step 1 of 1: 1-deoxy-D-xylulose-5-phosphate synthase (EC 2.2.1.7). Genes: dxs (FJM65_07775, A0A501W8P7)
  D-glyceraldehyde 3-phosphate + pyruvate + H(+) = 1-deoxy-D-xylulose 5-phosphate + CO2 [RHEA:12605]

Pathway: 1-deoxy-D-xylulose 5-phosphate biosynthesis (metabolic intermediate biosynthesis) in Pontibacter mangrovi.
